Organism: Xenopus tropicalis. Proteins placed by automatic annotation (unreviewed entries).

Member: aldose 1-epimerase (EC 5.1.3.3). Genes: galm (F7AH80)
  alpha-D-glucose = beta-D-glucose [RHEA:10264]
  alpha-D-galactose = beta-D-galactose [RHEA:28675]
Member: UDP-glucose--hexose-1-phosphate uridylyltransferase (EC 2.7.7.12). Genes: galt (Q504Q1)
  alpha-D-galactose 1-phosphate + UDP-alpha-D-glucose = alpha-D-glucose 1-phosphate + UDP-alpha-D-galactose [RHEA:13989]
Member: UDP-glucose 4-epimerase (EC 5.1.3.2); UDP-N-acetylglucosamine 4-epimerase (EC 5.1.3.7). Genes: gale (F6UT59)
  UDP-alpha-D-glucose = UDP-alpha-D-galactose [RHEA:22168]
  UDP-N-acetyl-alpha-D-glucosamine = UDP-N-acetyl-alpha-D-galactosamine [RHEA:20517]
Other members. Genes: galt (A0A8J0PJZ5), gale (A0ACM8Q4L1), galm (A0ACM8QAQ8)

Pathway: galactose metabolism (carbohydrate metabolism) in Xenopus tropicalis.
